Organism: Methylotenera oryzisoli. Proteins placed by automatic annotation (unreviewed entries).

Sub-pathway: D-glyceraldehyde 3-phosphate and glycerone phosphate from D-glucose
Step 2 of 4: glucose-6-phosphate isomerase (EC 5.3.1.9). Genes: pgi (C3Y98_07215, A0A4Y9VTK1)
  alpha-D-glucose 6-phosphate = beta-D-fructose 6-phosphate [RHEA:11816]
Step 4 of 4: fructose-bisphosphate aldolase (EC 4.1.2.13). Genes: C3Y98_09345 (A0A4Y9VPT9)
  beta-D-fructose 1,6-bisphosphate = D-glyceraldehyde 3-phosphate + dihydroxyacetone phosphate [RHEA:14729]

Sub-pathway: D-glyceraldehyde 3-phosphate from glycerone phosphate
Step 1 of 1: triose-phosphate isomerase (EC 5.3.1.1). Genes: tpiA (C3Y98_09340, A0A4Y9VQH0), tpiA (C3Y98_09205, A0A4Y9VQL9)
  D-glyceraldehyde 3-phosphate = dihydroxyacetone phosphate [RHEA:18585]

Sub-pathway: pyruvate from D-glyceraldehyde 3-phosphate
Step 2 of 5: phosphoglycerate kinase (EC 2.7.2.3). Genes: pgk (C3Y98_10875, A0A4Y9VPU4)
  (2R)-3-phosphoglycerate + ATP = (2R)-3-phospho-glyceroyl phosphate + ADP [RHEA:14801]
Step 3 of 5: phosphoglycerate mutase (2,3-diphosphoglycerate-dependent) (EC 5.4.2.11); phosphoglycerate mutase (2,3-diphosphoglycerate-independent) (EC 5.4.2.12). Genes: gpmI (C3Y98_00445, A0A4Y9VVA3)
  (2R)-2-phosphoglycerate = (2R)-3-phosphoglycerate [RHEA:15901]
Step 4 of 5: phosphopyruvate hydratase (EC 4.2.1.11). Genes: eno (C3Y98_08900, A0A4Y9VQ40)
  (2R)-2-phosphoglycerate = phosphoenolpyruvate + H2O [RHEA:10164]
Step 5 of 5: pyruvate kinase (EC 2.7.1.40). Genes: pyk (C3Y98_10870, A0A4Y9VNS1)
  pyruvate + ATP = phosphoenolpyruvate + ADP + H(+) [RHEA:18157]

Pathway: glycolysis (carbohydrate degradation) in Methylotenera oryzisoli.
